L-proline biosynthesis in Streptomyces violaceusniger

Class: Amino-acid biosynthesis. Proteins placed by automatic annotation (unreviewed entries).

Sub-pathway: L-glutamate 5-semialdehyde from L-glutamate
Step 1 of 2: glutamate 5-kinase (EC 2.7.2.11). Genes: proB (SVIO_042100, A0A4D4L4H4)
  L-glutamate + ATP = L-glutamyl 5-phosphate + ADP [RHEA:14877]
Step 2 of 2: glutamate-5-semialdehyde dehydrogenase (EC 1.2.1.41). Genes: proA (SVIO_042080, A0A4D4KXA5)
  L-glutamate 5-semialdehyde + phosphate + NADP(+) = L-glutamyl 5-phosphate + NADPH + H(+) [RHEA:19541]

Sub-pathway: L-proline from L-glutamate 5-semialdehyde
Step 1 of 1: pyrroline-5-carboxylate reductase (EC 1.5.1.2). Genes: proC (SVIO_061200, A0A4D4LA57)
  L-proline + NADP(+) = (S)-1-pyrroline-5-carboxylate + NADPH + 2 H(+) [RHEA:14109]
  L-proline + NAD(+) = (S)-1-pyrroline-5-carboxylate + NADH + 2 H(+) [RHEA:14105]

Not placed at a step:
Other members. Genes: SVIO_050280 (A0A4D4KZN0), SVIO_050270 (A0A4D4L1T6), SVIO_097110 (A0A4D4LKW7)
